Sulfur relay system - Terrisporobacter hibernicus
KEGG pathway tem04122
Organism: Terrisporobacter hibernicus (Prokaryotes > Bacteria > Clostridia > Terrisporobacter)
Projected from a reference pathway through KEGG orthologs, so not all of it need apply to this organism.
Only part of this genome's gene assignments is listed here.
Class: Genetic Information Processing > Folding, sorting and degradation

[Interactions and regulation (reference wiring, genes placed by orthology)]
- nifS/JW646_10990 [iscS] activates JW646_18920 [TST].
- JW646_01410 [ynjE]/JW646_16625 [ynjE] is linked to nifS/JW646_10990 [iscS] (relation type not given).
- nifS/JW646_10990 [iscS] activates thiI.
- thiI binds thiF.
- thiS activates thiF.

[Genes]
- mnmA (JW646_15015): tRNA 2-thiouridine(34) synthase MnmA [K00566; EC 2.8.1.13]
- JW646_18920: sulfurtransferase [K01011; EC 2.8.1.1, 2.8.1.2]
- thiF (JW646_04970): thiamine biosynthesis protein ThiF [K03148; EC 2.7.7.73]
- thiI (JW646_10995): tRNA 4-thiouridine(8) synthase ThiI [K03151; EC 2.8.1.4]
- thiS (JW646_04975): sulfur carrier protein [K03154]
- moaC (JW646_02670): cyclic pyranopterin monophosphate synthase MoaC [K03637; EC 4.6.1.17]
- moaA (JW646_07935): GTP 3',8-cyclase MoaA [K03639; EC 4.1.99.22]
- moaA (JW646_17440): GTP 3',8-cyclase MoaA [K03639; EC 4.1.99.22]
- JW646_07925: MogA/MoaB family molybdenum cofactor biosynthesis protein [K03831; EC 2.7.7.75]
- JW646_10990: cysteine desulfurase [K04487; EC 2.8.1.7]
- nifS (JW646_15005): cysteine desulfurase NifS [K04487; EC 2.8.1.7]
- JW646_01410: thiosulfate sulfurtransferase [K21028; EC 2.8.1.11]
- JW646_16625: thiosulfate sulfurtransferase YnjE [K21028; EC 2.8.1.11]
